Pathway: beta-Alanine metabolism - Dyella caseinilytica
KEGG pathway dcs00410
Organism: Dyella caseinilytica (Prokaryotes > Bacteria > other Gammaproteobacteria > Dyella)
Genes are placed on KEGG's reference pathway by orthology. The organism may not use every step.
Class: Metabolism > Metabolism of other amino acids

## Reactions
- Propenoyl-CoA <=> 3-Hydroxypropionyl-CoA. 3-Hydroxypropionyl-CoA <=> Propenoyl-CoA + H2O (R03045, EC 4.2.1.17). Catalysed by 3-hydroxyacyl-CoA dehydrogenase / enoyl-CoA hydratase / 3-hydroxybutyryl-CoA epimerase: ISN74_07390.
- beta-Alanine <=> 3-Oxopropanoate. beta-Alanine + 2-Oxoglutarate <=> 3-Oxopropanoate + L-Glutamate (R00908, EC 2.6.1.19). Catalysed by 4-aminobutyrate aminotransferase / (S)-3-amino-2-methylpropionate transaminase / 5-aminovalerate transaminase: ISN74_04295.
- beta-Alanine => Pantothenate. ATP + (R)-Pantoate + beta-Alanine <=> AMP + Diphosphate + Pantothenate (R02473, EC 6.3.2.1). Catalysed by pantoate--beta-alanine ligase: ISN74_06220.
- L-Aspartate => beta-Alanine. L-Aspartate <=> beta-Alanine + CO2 (R00489, EC 4.1.1.11). Catalysed by aspartate 1-decarboxylase: ISN74_06225.
